Protein modification > glycosylation > O-linked glycosylation > hydroxyproline O-linked glycosylation > arabinosyltransferase (XEG113)
Panicum hallii, MapMan bin assignment (PLAZA 5.0)

Identifier: 18.1.2.1.3
Parent bin: Protein modification > glycosylation > O-linked glycosylation > hydroxyproline O-linked glycosylation

Genes assigned to this bin (1):
- Pahal.9G175500
